L-isoleucine biosynthesis in Terracoccus luteus

Class: Amino-acid biosynthesis. Proteins placed by automatic annotation (unreviewed entries).

Sub-pathway: 2-oxobutanoate from pyruvate
Step 1 of 3: (R)-citramalate synthase (EC 2.3.3.21). Genes: DFJ68_0849 (A0A495Y0D5)
  pyruvate + acetyl-CoA + H2O = (3R)-citramalate + CoA + H(+) [RHEA:19045]

Sub-pathway: L-isoleucine from 2-oxobutanoate
Step 1 of 4: acetolactate synthase (EC 2.2.1.6). Genes: DFJ68_0836 (A0A495XW97), DFJ68_0835 (A0A495XX51)
  2 pyruvate + H(+) = (2S)-2-acetolactate + CO2 [RHEA:25249]
Step 2 of 4: ketol-acid reductoisomerase (NADP(+)) (EC 1.1.1.86); ketol-acid reductoisomerase [NAD(P)(+)] (EC 1.1.1.383). Genes: ilvC (DFJ68_0837, A0A495XXH0)
  (2R)-2,3-dihydroxy-3-methylbutanoate + NADP(+) = (2S)-2-acetolactate + NADPH + H(+) [RHEA:22068]
  (2R,3R)-2,3-dihydroxy-3-methylpentanoate + NADP(+) = (S)-2-ethyl-2-hydroxy-3-oxobutanoate + NADPH + H(+) [RHEA:13493]
Step 3 of 4: dihydroxy-acid dehydratase (EC 4.2.1.9). Genes: ilvD (DFJ68_0833, A0A495XU06)
  (2R,3R)-2,3-dihydroxy-3-methylpentanoate = (S)-3-methyl-2-oxopentanoate + H2O [RHEA:27694]
  (2R)-2,3-dihydroxy-3-methylbutanoate = 3-methyl-2-oxobutanoate + H2O [RHEA:24809]
Step 4 of 4: branched-chain-amino-acid transaminase (EC 2.6.1.42). Genes: DFJ68_0841 (A0A495XSD4)
  L-leucine + 2-oxoglutarate = 4-methyl-2-oxopentanoate + L-glutamate [RHEA:18321]
  L-isoleucine + 2-oxoglutarate = (S)-3-methyl-2-oxopentanoate + L-glutamate [RHEA:24801]
  L-valine + 2-oxoglutarate = 3-methyl-2-oxobutanoate + L-glutamate [RHEA:24813]
